Chorismate biosynthesis in Hominimerdicola alba 8

Class: Metabolic intermediate biosynthesis. Proteins placed by automatic annotation (unreviewed entries).

Sub-pathway: chorismate from D-erythrose 4-phosphate and phosphoenolpyruvate
Step 2 of 7: 3-dehydroquinate synthase (EC 4.2.3.4). Genes: aroB (CUS_5299, E9SF87)
  7-phospho-2-dehydro-3-deoxy-D-arabino-heptonate = 3-dehydroquinate + phosphate [RHEA:21968]
Step 3 of 7: 3-dehydroquinate dehydratase (EC 4.2.1.10). Genes: aroQ (CUS_7129, E9SDE4)
  3-dehydroquinate = 3-dehydroshikimate + H2O [RHEA:21096]
Step 5 of 7: shikimate kinase (EC 2.7.1.71). Genes: aroK (CUS_6350, E9SGD1)
  shikimate + ATP = 3-phosphoshikimate + ADP + H(+) [RHEA:13121]
Step 6 of 7: 3-phosphoshikimate 1-carboxyvinyltransferase (EC 2.5.1.19). Genes: aroA (CUS_5300, E9SF88)
  3-phosphoshikimate + phosphoenolpyruvate = 5-O-(1-carboxyvinyl)-3-phosphoshikimate + phosphate [RHEA:21256]
Step 7 of 7: chorismate synthase (EC 4.2.3.5). Genes: aroC (CUS_5307, E9SF95)
  5-O-(1-carboxyvinyl)-3-phosphoshikimate = chorismate + phosphate [RHEA:21020]
